Ift80
Organism: Rattus norvegicus (translated from human by orthology)
Evidence: text mining, prediction, high-throughput screens or automatic expansion of pathway diagrams; not curated as such by hand
Identifier: Q66HB3
Protein name: Intraflagellar transport protein 80 homolog

Text-mined or predicted regulation:
- Transcription factors without a cited paper, each regulates transcription of Ift80: A0A8I5ZMQ8, Esr1, Fos, Foxa1, Gata2, Gata3, Hnf4a, Tal1 [PAZAR, DoRothEA confidence D]; A6JMJ5, Atf4 [ReMap, DoRothEA confidence D]